Urea cycle in Bradyrhizobium icense

Class: Nitrogen metabolism. Proteins placed by automatic annotation (unreviewed entries).

Sub-pathway: L-ornithine and urea from L-arginine
Step 1 of 1: arginase (EC 3.5.3.1). Genes: LMTR13_02395 (A0A1B1U8Y1)
  L-arginine + H2O = urea + L-ornithine [RHEA:20569]
